Organism: Oryza barthii. Proteins placed by automatic annotation (unreviewed entries).

Sub-pathway: glutaryl-CoA from L-lysine
Step 6 of 6: dihydrolipoyllysine-residue succinyltransferase (EC 2.3.1.61). Genes: OBART02G18070 (A0A0D3F5L9), OBART04G10880 (A0A0D3FV92)
  N(6)-[(R)-dihydrolipoyl]-L-lysyl-[protein] + succinyl-CoA = N(6)-[(R)-S(8)-succinyldihydrolipoyl]-L-lysyl-[protein] + CoA [RHEA:15213]

Pathway: L-lysine degradation via saccharopine pathway (amino-acid degradation) in Oryza barthii.
